# Enzyme classification > EC_3 hydrolases > EC_3.1 hydrolase acting on ester bond

Organism: Brassica napus
Source: MapMan bin assignment (PLAZA 5.0)

Genes assigned to this bin (92):
A03p42630, C09p54090, A07p25050, C08p04420, C03p10870, A03p21310, C04p10530, A09p64510, C08p09350, A05p16000, A08p13150, C04p58350, A08p33630, C06p26660, C03p83220, A09p67410, C03p50410, C03p57320, A05p16030, C03p35620, A01p19850, A01p19860, A01p12910, C01p15550, C09p60210,
A05p02350, A01p19840, C03p35610, C04p02790, C01p15560, C01p24920, A01p35460, C03p61900, A03p21610, A09p24130, A10p32320, A01p12550, C06p21860, C09p59110, A03p08050, C03p27830, A04p08740, A01p05380, A03p15440, A10p22360, A08p15090, A03p62550, A06p21070, C08p14150, A07p34700,
C01p05800, A01p12920, C03p53740, A06p05430, A04p22280, C04p61180, C07p44000, C06p41710, C03p62570, C01p24930, C05p33510, C03p80500, C04p10510, C08p51690, C09p05080, C03p83210, A03p50460, C03p30570, A03p43630, A01p19870, BNapus_Darmor_BZH_scaffold_129p00080, A03p23310, C08p02620, C04p44760, A03p49730,
A05p25910, C07p48790, C03p64590, C07p31000, A05p25070, A06p45140, C04p42550, A09p22990, A01p25960, C03p06270, A08p08980, C03p80910, C09p29670, C08p48310, C03p34940, A02p16120, A06p31060

Identifier: 50.3.1
Parent bin: Enzyme classification > EC_3 hydrolases
